Inositol phosphate metabolism - Pseudomonas putida DOT-T1E
KEGG pathway ppx00562
Organism: Pseudomonas putida DOT-T1E (Prokaryotes > Bacteria > other Gammaproteobacteria > Pseudomonas)
Projected from a reference pathway through KEGG orthologs, so not all of it need apply to this organism.
Class: Metabolism > Carbohydrate metabolism

Reactions
- 1D-myo-Inositol 3-phosphate => myo-Inositol. 1D-myo-Inositol 3-phosphate + H2O <=> myo-Inositol + Orthophosphate (R01187, EC 3.1.3.25). Catalysed by myo-inositol-1(or 4)-monophosphatase: T1E_4162.
- Inositol 1-phosphate => myo-Inositol. Inositol 1-phosphate + H2O <=> myo-Inositol + Orthophosphate (R01185, EC 3.1.3.25). Catalysed by myo-inositol-1(or 4)-monophosphatase: T1E_4162.
- 3-Oxopropanoate => Acetyl-CoA. 3-Oxopropanoate + CoA + NAD+ <=> Acetyl-CoA + CO2 + NADH + H+ (R00705, EC 1.2.1.18, 1.2.1.27). Catalysed by malonate-semialdehyde dehydrogenase (acetylating) / methylmalonate-semialdehyde dehydrogenase: mmsA (T1E_3768), mmsA-2 (T1E_0843).
- 3-Oxopropanoate => Acetyl-CoA. 3-Oxopropanoate + CoA + NADP+ <=> Acetyl-CoA + CO2 + NADPH + H+ (R00706, EC 1.2.1.18). Catalysed by malonate-semialdehyde dehydrogenase (acetylating) / methylmalonate-semialdehyde dehydrogenase: mmsA, mmsA-2.
- Glycerone phosphate => D-Glyceraldehyde 3-phosphate. D-Glyceraldehyde 3-phosphate <=> Glycerone phosphate (R01015, EC 5.3.1.1). Catalysed by triosephosphate isomerase (TIM): tpiA (T1E_0642).
- myo-Inositol 4-phosphate => myo-Inositol. myo-Inositol 4-phosphate + H2O <=> myo-Inositol + Orthophosphate (R01186, EC 3.1.3.25). Catalysed by myo-inositol-1(or 4)-monophosphatase: T1E_4162.
